Chromatin organisation > post-translational histone modification > histone lysine methylation > JmjC group histone demethylase activities > histone demethylase (PKDM8)
Brachypodium distachyon, MapMan bin assignment (PLAZA 5.0)

Identifier: 12.3.3.8.5
Parent bin: Chromatin organisation > post-translational histone modification > histone lysine methylation > JmjC group histone demethylase activities

Genes assigned to this bin (1):
- LOC100823075 (lysine-specific demethylase JMJ706)
